EMBL GEMs Massilia yuzhufengensis CGMCC 1 12041: Transport, Outer Membrane
Organism: Massilia yuzhufengensis CGMCC 1 12041
23 reactions and 9 genes.
The model file names no subsystems; reactions are grouped by the subsystem or pathway that their identifiers have in BiGG, VMH, KEGG or MetaCyc, so a group may be only a fragment of its pathway.

- 3,4-Dihydroxybenzoate [extracellular space] <-> 3,4-Dihydroxybenzoate [periplasm]. 3,4DHBZt2, encoded by WP_091875381.1.
- 3-Methylbutanoic acid [extracellular space] <-> 3-Methylbutanoic acid [periplasm]. 3-methylbutanoic acid transport via diffusion (extracellular to periplasm), encoded by WP_091871133.1 or WP_091871151.1.
- 4-Hydroxybenzoate [extracellular space] <-> 4-Hydroxybenzoate [periplasm]. 4-Hydroxybenzoate transport (extracellular), encoded by WP_091871133.1 or WP_091871151.1.
- Arsenate [extracellular space] <-> Arsenate [periplasm]. Arsenate transporter (extracellular to periplasm), encoded by WP_091871133.1 or WP_091871151.1.
- Benzoate [extracellular space] <-> Benzoate [periplasm]. Benzoate transport via diffusion (extracellular to periplasm), encoded by WP_091871133.1 or WP_091871151.1.
- Choline sulfate [extracellular space] <-> Choline sulfate [periplasm]. CHOLS LPAREN ex RPAREN, encoded by WP_091876142.1.
- Chromate [extracellular space] <-> Chromate [periplasm]. Cromate transport via diffusion (extracellular to periplasm), encoded by WP_091871133.1 or WP_091871151.1.
- Deoxyadenosine [extracellular space] <-> Deoxyadenosine [periplasm]. Deoxyadenosine transport via diffusion (extracellular to periplasm), no gene assigned.
- Fe-enterobactin [extracellular space] + H+ [periplasm] -> H+ [cytosol] + Fe-enterobactin [periplasm]. Fe-enterobactin transport via ton system (extracellular), no gene assigned.
- Ferulate [extracellular space] <-> Ferulate [periplasm]. Ferulate transport via diffusion  extracellular to periplasm, no gene assigned.
- Guanine [extracellular space] <-> Guanine [periplasm]. Guanine transport via diffusion (extracellular to periplasm), encoded by WP_091871133.1 or WP_091871151.1.
- 4-Hydroxyphenylacetate [extracellular space] <-> 4-Hydroxyphenylacetate [periplasm]. 4-hydroxyphenylacetate transport via diffusion (extracellular to periplasm), encoded by WP_091877467.1.
- Isobutyrate [extracellular space] <-> Isobutyrate [periplasm]. Isobutyrate transport via diffusion (extracellular to periplasm), encoded by WP_091871133.1 or WP_091871151.1.
- Inosine [extracellular space] <-> Inosine [periplasm]. Inosine transport via diffusion (extracellular to periplasm), no gene assigned.
- KDO(2)-lipid IV(A) [periplasm] -> KDO(2)-lipid IV(A) [extracellular space]. KDO(2)-lipid IV A transport via vector (periplasm to extracellular), no gene assigned.
- Octadecenoate (n-C18:1) [extracellular space] -> Octadecenoate (n-C18:1) [periplasm]. Octadecenoate (n-C18:1) transport via facilitated irreversible diffusion (extracellular to periplasm), no gene assigned.
- Oxalate [extracellular space] <-> Oxalate [periplasm]. Oxalate:Formate antiporter (extracellular to periplasm), encoded by WP_091871133.1 or WP_091871151.1.
- Toluene [extracellular space] <-> Toluene [periplasm]. Toluene  outer membrane porin transport, encoded by WP_091871133.1 or WP_091871151.1.
- Uridine [extracellular space] <-> Uridine [periplasm]. Uridine transport via diffusion (extracellular to periplasm), no gene assigned.
- Novobiocin [extracellular space] <-> Novobiocin [periplasm]. Novobiocin transport via diffusion (extracellular to periplasm), spontaneous (no gene).
- H+ [periplasm] + Novobiocin [periplasm] -> H+ [cytosol] + Novobiocin [extracellular space]. Novobiocin transport via TolC system, encoded by (WP_091872198.1 and WP_091874744.1 and WP_091875922.1) or (WP_091874744.1 and WP_091874745.1 and WP_091875922.1).
- Rifampin [extracellular space] <-> Rifampin [periplasm]. Rifampin transport via diffusion (extracellular to periplasm), spontaneous (no gene).
- H+ [periplasm] + Rifampin [periplasm] -> H+ [cytosol] + Rifampin [extracellular space]. Rifampin transport via TolC system, encoded by (WP_091872198.1 and WP_091874744.1 and WP_091875922.1) or (WP_091874744.1 and WP_091874745.1 and WP_091875922.1).

Genes: WP_091875381.1, WP_091871133.1, WP_091871151.1, WP_091876142.1, WP_091877467.1, WP_091872198.1, WP_091874744.1, WP_091875922.1, WP_091874745.1